A KEGG organism pathway
Organism: Methylophilus sp. TWE2 (Prokaryotes > Bacteria > Betaproteobacteria > Methylophilus)
Genes are placed on KEGG's reference pathway by orthology. The organism may not use every step.

## Reactions
* alpha-D-Glucose <=> alpha-D-Glucose 6-phosphate. ATP + alpha-D-Glucose <=> ADP + alpha-D-Glucose 6-phosphate (R01786, EC 2.7.1.2). Catalysed by glucokinase: ACJ67_07190.
* D-Glucose 1-phosphate <=> UDP-glucose. UTP + D-Glucose 1-phosphate <=> Diphosphate + UDP-glucose (R00289, EC 2.7.7.9). Catalysed by UTP--glucose-1-phosphate uridylyltransferase: ACJ67_06490; UTP---glucose-1-phosphate uridylyltransferase: ACJ67_11440.
* D-Glucose 1-phosphate <=> alpha-D-Glucose 6-phosphate (R00959, EC 5.4.2.2). Catalysed by phosphoglucomutase: ACJ67_10680; phosphomannomutase / phosphoglucomutase: ACJ67_10660.

Name of this pathway: Galactose metabolism - Methylophilus sp. TWE2
KEGG pathway meu00052
Class: Metabolism > Carbohydrate metabolism
